Protein modification > glycosylation > O-linked glycosylation > hydroxyproline O-linked glycosylation
Glycine max, MapMan bin assignment (PLAZA 5.0)

Identifier: 18.1.2.1
Parent bin: Protein modification > glycosylation > O-linked glycosylation
Child terms with annotated genes: Protein modification > glycosylation > O-linked glycosylation > hydroxyproline O-linked glycosylation > hydroxyproline-O-arabinosyltransferase (HPAT) (8); Protein modification > glycosylation > O-linked glycosylation > hydroxyproline O-linked glycosylation > hydroxyproline-O-galactosyltransferase (HPGT) (5); Protein modification > glycosylation > O-linked glycosylation > hydroxyproline O-linked glycosylation > arabinosyltransferase (XEG113) (4); Protein modification > glycosylation > O-linked glycosylation > hydroxyproline O-linked glycosylation > arabinosyltransferase (RRA) (4); Protein modification > glycosylation > O-linked glycosylation > hydroxyproline O-linked glycosylation > hydroxyproline-O-galactosyltransferase (GALT) (12)

Protein modification > glycosylation > O-linked glycosylation > hydroxyproline O-linked glycosylation > hydroxyproline-O-arabinosyltransferase (HPAT) (8):
- LOC100779442 (hydroxyproline O-arabinosyltransferase PLENTY)
- LOC100783788 (uncharacterized LOC100783788)
- LOC100786003 (hydroxyproline O-arabinosyltransferase PLENTY)
- LOC100787652 (hydroxyproline O-arabinosyltransferase RDN2)
- LOC100805374 (hydroxyproline O-arabinosyltransferase PLENTY)
- LOC100812050 (uncharacterized LOC100812050)
- LOC100813136 (hydroxyproline O-arabinosyltransferase 1)
- LOC100820233 (uncharacterized LOC100820233)

Protein modification > glycosylation > O-linked glycosylation > hydroxyproline O-linked glycosylation > hydroxyproline-O-galactosyltransferase (HPGT) (5):
- LOC100777367 (hydroxyproline O-galactosyltransferase HPGT2)
- LOC100779561 (hydroxyproline O-galactosyltransferase HPGT1)
- LOC100802753 (hydroxyproline O-galactosyltransferase HPGT1)
- LOC100807753 (hydroxyproline O-galactosyltransferase HPGT1)
- LOC100816327 (hydroxyproline O-galactosyltransferase HPGT2)

Protein modification > glycosylation > O-linked glycosylation > hydroxyproline O-linked glycosylation > arabinosyltransferase (XEG113) (4):
LOC100776463 LOC100780346 LOC100789338 LOC100819032

Protein modification > glycosylation > O-linked glycosylation > hydroxyproline O-linked glycosylation > arabinosyltransferase (RRA) (4):
Glyma.17G249200, LOC100802215, LOC100804189, LOC100804935

Protein modification > glycosylation > O-linked glycosylation > hydroxyproline O-linked glycosylation > hydroxyproline-O-galactosyltransferase (GALT) (12):
LOC100788539, LOC100789365, LOC100790430, LOC100795908, LOC100798450, LOC100798571, LOC100800292, LOC100803219, LOC100807629, LOC100814480, LOC100816777, LOC100818349
